A KEGG organism pathway
Organism: Strawberry lethal yellows phytoplasma (CPA) (Prokaryotes > Bacteria > Mycoplasmatota > Phytoplasma)
Genes are placed on KEGG's reference pathway by orthology. The organism may not use every step.

Reactions
* Cys-Gly => Glycine + L-Cysteine. Cys-Gly + H2O <=> L-Cysteine + Glycine (R00899, EC 3.4.11.1). Catalysed by leucyl aminopeptidase: pepA (SLY_0861).
* R-S-Cysteinylglycine => S-Substituted L-cysteine + Glycine. R-S-Cysteinylglycine + H2O <=> S-Substituted L-cysteine + Glycine (R04951, EC 3.4.11.1). Catalysed by leucyl aminopeptidase: pepA.

Name of this pathway: Glutathione metabolism - Strawberry lethal yellows phytoplasma (CPA)
KEGG pathway nzs00480
Class: Metabolism > Metabolism of other amino acids
